CTP biosynthesis via de novo pathway in Chlorocebus sabaeus

Class: Pyrimidine metabolism. Proteins placed by automatic annotation (unreviewed entries).

Sub-pathway: CTP from UDP
Step 2 of 2: CTP synthase (glutamine hydrolyzing) (EC 6.3.4.2). Genes: ENSCSAG00000014828.1 (A0A0D9RQP6), ENSCSAG00000001154.1 (A0A0D9S7M1)
  UTP + L-glutamine + ATP + H2O = CTP + L-glutamate + ADP + phosphate + 2 H(+) [RHEA:26426]
